FMN biosynthesis in Mesorhizobium atlanticum

Class: Cofactor biosynthesis. Proteins placed by automatic annotation (unreviewed entries).

Sub-pathway: FMN from riboflavin (ATP route)
Step 1 of 1: riboflavin kinase (EC 2.7.1.26); FAD synthase (EC 2.7.7.2). Genes: DPM35_27330 (A0A330GJF1)
  riboflavin + ATP = FMN + ADP + H(+) [RHEA:14357]
  FMN + ATP + H(+) = FAD + diphosphate [RHEA:17237]
